Cofactor and Prosthetic Group Biosynthesis in Actinomyces coleocanis DSM 15436
Subsystem of EMBL GEMs Actinomyces coleocanis DSM 15436, a genome-scale metabolic model of Actinomyces coleocanis DSM 15436. It holds 54 reactions and 44 genes.
The model file names no subsystems; reactions are grouped by the subsystem or pathway that their identifiers have in BiGG, VMH, KEGG or MetaCyc, so a group may be only a fragment of its pathway.

- L-Aspartate + H+ → Beta-Alanine + CO2 in the cytosol. Aspartate 1-decarboxylase (EC 4.1.1.15), encoded by WP_006547237.1.
- Beta-Alanine + ATP + (R)-Pantoate → AMP + H+ + (R)-Pantothenate + Diphosphate in the cytosol. Pantothenate synthase (EC 6.3.2.1), encoded by WP_006547236.1.
- ATP + (R)-Pantothenate → D-4'-Phosphopantothenate + ADP + H+ in the cytosol. Pantothenate kinase (EC 2.7.1.33), encoded by WP_006546264.1 or WP_006547430.1.
- D-4'-Phosphopantothenate + CTP + L-Cysteine → N-((R)-4-Phosphopantothenoyl)-L-cysteine + CMP + H+ + Diphosphate in the cytosol. Phosphopantothenate-cysteine ligase (EC 6.3.2.5), encoded by WP_006546155.1.
- N-((R)-4-Phosphopantothenoyl)-L-cysteine + H+ → CO2 + Pantetheine 4'-phosphate in the cytosol. Phosphopantothenoylcysteine decarboxylase (EC 4.1.1.36), encoded by WP_006546155.1.
- ATP + H+ + Pantetheine 4'-phosphate → Dephospho-CoA + Diphosphate in the cytosol. Pantetheine-phosphate adenylyltransferase (EC 2.7.7.3), encoded by WP_040313243.1.
- ATP + Dephospho-CoA → ADP + CoA + H+ in the cytosol. Dephospho-CoA kinase (EC 2.7.1.24), encoded by WP_040312801.1.
- ATP + Dihydropteroate + L-Glutamate → ADP + 7,8-Dihydrofolate + H+ + Phosphate in the cytosol. Dihydrofolate synthase (EC 6.3.2.17), encoded by WP_006546325.1.
- 7,8-Dihydrofolate + H+ + NADPH ⇌ NADP+ + 5,6,7,8-Tetrahydrofolate in the cytosol. Dihydrofolate reductase (EC 1.5.1.3), encoded by WP_006547454.1.
- Oxidized glutathione + H+ + NADPH ⇌ 2 Reduced glutathione + NADP+ in the cytosol. Glutathione oxidoreductase (EC 1.8.1.7), encoded by WP_006547047.1.
- GTP + H2O → 2-Amino-4-hydroxy-6-(erythro-1,2,3-trihydroxypropyl)dihydropteridine triphosphate + Formate + H+ in the cytosol. GTP cyclohydrolase I (EC 3.5.4.16), encoded by WP_006547346.1.
- 2-Amino-4-hydroxy-6-(erythro-1,2,3-trihydroxypropyl)dihydropteridine triphosphate + H2O → Dihydroneopterin monophosphate + H+ + Diphosphate in the cytosol. Dihydroneopterin triphosphate pyrophosphatase (EC 3.6.1.67), encoded by WP_006546188.1 or WP_006546204.1 or WP_006547289.1.
- Dihydroneopterin monophosphate + H2O → Dihydroneopterin + Phosphate in the cytosol. Dihydroneopterin monophosphate dephosphorylase (EC 3.6.1.-), encoded by WP_006546188.1.
- ATP + GTP → AMP + Guanosine 3'-diphosphate 5'-triphosphate + H+ in the cytosol. GTP diphosphokinase (EC 2.7.6.5), encoded by WP_006546195.1.
- Guanosine 3'-diphosphate 5'-triphosphate + H2O → GTP + Diphosphate in the cytosol. Guanosine 3'-diphosphate 5'-triphosphate 3'-diphosphatase (EC 3.1.7.2), no gene assigned.
- 4-Methyl-5-(2-hydroxyethyl)-thiazole + ATP → 4-Methyl-5-(2-phosphoethyl)-thiazole + ADP + H+ in the cytosol. Hydroxyethylthiazole kinase (EC 2.7.1.50), no gene assigned.
- 2-Methyl-4-amino-5-hydroxymethylpyrimidine diphosphate + 4-Methyl-5-(2-phosphoethyl)-thiazole + H+ → Diphosphate + Thiamin monophosphate in the cytosol. Thiamine-phosphate diphosphorylase (EC 2.5.1.3), no gene assigned.
- ATP + Thiamin monophosphate → ADP + Thiamine diphosphate in the cytosol. Thiamine-phosphate kinase (EC 2.7.4.16), encoded by WP_006547519.1.
- 2-Oxoglutarate + H+ + Thiamine diphosphate → CO2 + Succinate semialdehyde-thiamin diphosphate anion in the cytosol. 2-oxoglutarate decarboxylase (EC 4.1.1.71), encoded by WP_050754336.1.
- Isochorismate + Succinate semialdehyde-thiamin diphosphate anion → 2-Succinyl-6-hydroxy-2,4-cyclohexadiene-1-carboxylate + Pyruvate + Thiamine diphosphate in the cytosol. 2-succinyl-6-hydroxy-2,4-cyclohexadiene 1-carboxylate synthase, encoded by WP_050754336.1.
- 2-Succinyl-6-hydroxy-2,4-cyclohexadiene-1-carboxylate → H2O + O-Succinylbenzoate in the cytosol. O-succinylbenzoate-CoA synthase (EC 4.2.1.113), encoded by WP_006546437.1.
- ATP + CoA + O-Succinylbenzoate → AMP + Diphosphate + O-Succinylbenzoyl-CoA in the cytosol. O-succinylbenzoate-CoA ligase (EC 6.2.1.26), encoded by WP_006546431.1.
- O-Succinylbenzoyl-CoA → CoA + 1,4-Dihydroxy-2-naphthoate in the cytosol. Naphthoate synthase (EC 4.1.3.36), encoded by WP_040312811.1.
- 1,4-Dihydroxy-2-naphthoate + All-trans-Octaprenyl diphosphate → 2-Demethylmenaquinone 8 + CO2 + H+ + Diphosphate in the cytosol. 1,4-dihydroxy-2-naphthoate octaprenyltransferase, encoded by WP_006546430.1.
- Glyceraldehyde 3-phosphate + H+ + Pyruvate → CO2 + 1-deoxy-D-xylulose 5-phosphate in the cytosol. 1-deoxy-D-xylulose 5-phosphate synthase (EC 2.2.1.7), encoded by WP_040312560.1.
- 1-deoxy-D-xylulose 5-phosphate + H+ + NADPH → 2-C-methyl-D-erythritol 4-phosphate + NADP+ in the cytosol. 1-deoxy-D-xylulose reductoisomerase (EC 1.1.1.267), encoded by WP_006546702.1.
- 2-C-methyl-D-erythritol 4-phosphate + CTP + H+ → 4-(cytidine 5'-diphospho)-2-C-methyl-D-erythritol + Diphosphate in the cytosol. 2-C-methyl-D-erythritol 4-phosphate cytidylyltransferase (EC 2.7.7.60), encoded by WP_006546936.1.
- 4-(cytidine 5'-diphospho)-2-C-methyl-D-erythritol + ATP → 2-phospho-4-(cytidine 5'-diphospho)-2-C-methyl-D-erythritol + ADP + H+ in the cytosol. 4-(cytidine 5'-diphospho)-2-C-methyl-D-erythritol kinase (EC 2.7.1.148), encoded by WP_006546499.1.
- 2-phospho-4-(cytidine 5'-diphospho)-2-C-methyl-D-erythritol → 2-C-methyl-D-erythritol 2,4-cyclodiphosphate + CMP in the cytosol. 2-C-methyl-D-erythritol 2,4-cyclodiphosphate synthase (EC 4.6.1.12), encoded by WP_006546938.1.
- 2-C-methyl-D-erythritol 2,4-cyclodiphosphate + NADH → 1-hydroxy-2-methyl-2-(E)-butenyl 4-diphosphate + H2O + NAD+ in the cytosol. 2C-methyl-D-erythritol 2,4 cyclodiphosphate dehydratase, encoded by WP_040312768.1.
- H+ + 1-hydroxy-2-methyl-2-(E)-butenyl 4-diphosphate + NADH → Dimethylallyl diphosphate + H2O + NAD+ in the cytosol. 1-hydroxy-2-methyl-2-(E)-butenyl 4-diphosphate reductase (dmpp) (EC 1.17.1.2), encoded by WP_006546085.1 or WP_006546882.1.
- Dimethylallyl diphosphate + Isopentenyl diphosphate → Geranyl diphosphate + Diphosphate in the cytosol. Dimethylallyltranstransferase (EC 2.5.1.1), encoded by WP_006547368.1.
- Geranyl diphosphate + Isopentenyl diphosphate → Farnesyl diphosphate + Diphosphate in the cytosol. Geranyltranstransferase (EC 2.5.1.10), encoded by WP_006546081.1 or WP_006547368.1.
- Farnesyl diphosphate + 5 Isopentenyl diphosphate → All-trans-Octaprenyl diphosphate + 5 Diphosphate in the cytosol. Octaprenyl pyrophosphate synthase (EC 2.5.1.90), encoded by WP_006547368.1.
- H+ + 1-hydroxy-2-methyl-2-(E)-butenyl 4-diphosphate + NADH → H2O + Isopentenyl diphosphate + NAD+ in the cytosol. 1-hydroxy-2-methyl-2-(E)-butenyl 4-diphosphate reductase (ipdp) (EC 1.17.1.2), encoded by WP_006546085.1 or WP_006546882.1.
- 4-Amino-5-hydroxymethyl-2-methylpyrimidine + ATP → 4-Amino-2-methyl-5-phosphomethylpyrimidine + ADP + H+ in the cytosol. Hydroxymethylpyrimidine kinase (ATP) (EC 2.7.1.49), encoded by WP_006547013.1.
- 4-Amino-2-methyl-5-phosphomethylpyrimidine + ATP → 2-Methyl-4-amino-5-hydroxymethylpyrimidine diphosphate + ADP in the cytosol. Phosphomethylpyrimidine kinase (EC 2.7.4.7), encoded by WP_006547013.1.
- Chorismate ⇌ Isochorismate in the cytosol. Isochorismate synthase (EC 5.4.4.2), encoded by WP_006547351.1.
- 3-Methyl-2-oxobutanoate + H2O + 5,10-Methylenetetrahydrofolate → 2-Dehydropantoate + 5,6,7,8-Tetrahydrofolate in the cytosol. 3-methyl-2-oxobutanoate hydroxymethyltransferase (EC 2.1.2.11), encoded by WP_006546402.1.
- 2-Dehydropantoate + H+ + NADPH → NADP+ + (R)-Pantoate in the cytosol. 2-dehydropantoate 2-reductase (EC 1.1.1.169), encoded by WP_006546300.1.
- H2O + NAD+ → AMP + 2 H+ + NMN in the cytosol. NAD diphosphatase (EC 3.6.1.9), encoded by WP_006546449.1 or WP_006547460.1.
- H2O + NMN → H+ + Nicotinamide + Alpha-D-Ribose 5-phosphate in the cytosol. NMN nucleosidase (EC 3.2.2.14), no gene assigned.
- H2O + Nicotinamide → Nicotinate + Ammonium in the cytosol. Nicotinamidase (EC 3.5.1.19), encoded by WP_006546393.1.
- ATP + NAD+ → ADP + H+ + NADP+ in the cytosol. NAD kinase (EC 2.7.1.23), encoded by WP_006547469.1.
- ATP + Riboflavin → ADP + FMN + H+ in the cytosol. Riboflavin kinase (EC 2.7.1.26), encoded by WP_006546779.1 or WP_006546862.1.
- ATP + FMN + H+ → FAD + Diphosphate in the cytosol. FMN adenylyltransferase (EC 2.7.7.2), encoded by WP_006546779.1.
- FMN + H+ + NADH → Reduced FMN + NAD+ in the cytosol. FMN reductase (EC 1.5.1.42), encoded by WP_006547012.1.
- FMN + H+ + NADPH → Reduced FMN + NADP+ in the cytosol. FMN reductase (EC 1.5.1.39), encoded by WP_006547012.1.
- H2O + Pyridoxamine 5'-phosphate → Phosphate + Pyridoxamine in the cytosol. Hypothetical enyme (EC 3.1.3.74), encoded by WP_006547176.1.
- ATP + Pyridoxamine → ADP + H+ + Pyridoxamine 5'-phosphate in the cytosol. Pyridoxamine kinase (EC 2.7.1.35), no gene assigned.
- H2O + Pyridoxine 5'-phosphate → Phosphate + Pyridoxine in the cytosol. Pyridoxine 5-phosphate phosphatase (EC 3.1.3.74), encoded by WP_006547104.1 or WP_006547176.1.
- ATP + Pyridoxine → ADP + H+ + Pyridoxine 5'-phosphate in the cytosol. Pyridoxine kinase (EC 2.7.1.35), no gene assigned.
- ATP + Pyridoxal → ADP + H+ + Pyridoxal 5'-phosphate in the cytosol. Pyridoxal kinase (EC 2.7.1.35), no gene assigned.
- H2O + Pyridoxal 5'-phosphate → Phosphate + Pyridoxal in the cytosol. Pyridoxal 5-phosphate phosphatase (EC 3.1.3.74), encoded by WP_006547104.1 or WP_006547176.1.